A KEGG organism pathway
Organism: Citrus x clementina (clementine) (Eukaryotes > Plants > Eudicots > Rue family)
Projected from a reference pathway through KEGG orthologs, so not all of it need apply to this organism.

[Reactions]
- L-Tyrosine => L-Tyrosyl-tRNA(Tyr). ATP + L-Tyrosine + tRNA(Tyr) <=> AMP + Diphosphate + L-Tyrosyl-tRNA(Tyr) (R02918, EC 6.1.1.1). Catalysed by tyrosyl-tRNA synthetase: CICLE_v10015023mg, CICLE_v10005105mg.
- L-Alanine => L-Alanyl-tRNA. ATP + L-Alanine + tRNA(Ala) <=> AMP + Diphosphate + L-Alanyl-tRNA (R03038, EC 6.1.1.7). Catalysed by alanyl-tRNA synthetase: CICLE_v10030103mg, CICLE_v10030624mg.
- L-Arginine => L-Arginyl-tRNA(Arg). ATP + L-Arginine + tRNA(Arg) <=> AMP + Diphosphate + L-Arginyl-tRNA(Arg) (R03646, EC 6.1.1.19). Catalysed by arginyl-tRNA synthetase: CICLE_v10007707mg.
- L-Asparagine => L-Asparaginyl-tRNA(Asn). ATP + L-Asparagine + tRNA(Asn) <=> AMP + Diphosphate + L-Asparaginyl-tRNA(Asn) (R03648, EC 6.1.1.22). Catalysed by asparaginyl-tRNA synthetase: CICLE_v10019519mg, CICLE_v10007872mg, CICLE_v10030945mg.
- L-Asparaginyl-tRNA(Asn) => L-Aspartyl-tRNA(Asn). L-Asparaginyl-tRNA(Asn) + L-Glutamate + Orthophosphate + ADP <=> L-Aspartyl-tRNA(Asn) + L-Glutamine + ATP + H2O (R04212, EC 6.3.5.6). Catalysed by aspartyl-tRNA(Asn)/glutamyl-tRNA(Gln) amidotransferase subunit A: CICLE_v10014821mg; aspartyl-tRNA(Asn)/glutamyl-tRNA(Gln) amidotransferase subunit B: CICLE_v10004652mg; aspartyl-tRNA(Asn)/glutamyl-tRNA(Gln) amidotransferase subunit C: CICLE_v10009788mg.
- L-Cysteine => L-Cysteinyl-tRNA(Cys). ATP + L-Cysteine + tRNA(Cys) <=> AMP + Diphosphate + L-Cysteinyl-tRNA(Cys) (R03650, EC 6.1.1.16). Catalysed by cysteinyl-tRNA synthetase: CICLE_v10013832mg, CICLE_v10014843mg, CICLE_v10011820mg, CICLE_v10008107mg.
- L-Glutamine => Glutaminyl-tRNA. ATP + L-Glutamine + tRNA(Gln) <=> AMP + Diphosphate + Glutaminyl-tRNA (R03652, EC 6.1.1.18). Catalysed by glutaminyl-tRNA synthetase: CICLE_v10014320mg.
- Glutaminyl-tRNA => L-Glutamyl-tRNA(Gln). Glutaminyl-tRNA + L-Glutamate + Orthophosphate + ADP <=> L-Glutamyl-tRNA(Gln) + L-Glutamine + ATP + H2O (R03905, EC 6.3.5.7). Catalysed by aspartyl-tRNA(Asn)/glutamyl-tRNA(Gln) amidotransferase subunit A: CICLE_v10014821mg; aspartyl-tRNA(Asn)/glutamyl-tRNA(Gln) amidotransferase subunit B: CICLE_v10004652mg; aspartyl-tRNA(Asn)/glutamyl-tRNA(Gln) amidotransferase subunit C: CICLE_v10009788mg.
- Glycine => Glycyl-tRNA(Gly). ATP + Glycine + tRNA(Gly) <=> AMP + Diphosphate + Glycyl-tRNA(Gly) (R03654, EC 6.1.1.14). Catalysed by glycyl-tRNA synthetase: CICLE_v10005363mg, CICLE_v10004524mg; glycyl-tRNA synthetase: CICLE_v100187011m.
- L-Histidine => L-Histidyl-tRNA(His). ATP + L-Histidine + tRNA(His) <=> AMP + Diphosphate + L-Histidyl-tRNA(His) (R03655, EC 6.1.1.21). Catalysed by histidyl-tRNA synthetase: CICLE_v10013364mg, CICLE_v10018820mg.
- L-Isoleucine => L-Isoleucyl-tRNA(Ile). ATP + L-Isoleucine + tRNA(Ile) <=> AMP + Diphosphate + L-Isoleucyl-tRNA(Ile) (R03656, EC 6.1.1.5). Catalysed by isoleucyl-tRNA synthetase: CICLE_v10018576mg, CICLE_v10004211mg.
- L-Leucine => L-Leucyl-tRNA. ATP + L-Leucine + tRNA(Leu) <=> AMP + Diphosphate + L-Leucyl-tRNA (R03657, EC 6.1.1.4). Catalysed by leucyl-tRNA synthetase: CICLE_v10000088mg, CICLE_v10014171mg.
- L-Lysine => L-Lysyl-tRNA. ATP + L-Lysine + tRNA(Lys) <=> AMP + Diphosphate + L-Lysyl-tRNA (R03658, EC 6.1.1.6). Catalysed by lysyl-tRNA synthetase, class II: CICLE_v10014735mg, CICLE_v10007700mg.
- L-Methionine => L-Methionyl-tRNA. ATP + L-Methionine + tRNA(Met) <=> AMP + Diphosphate + L-Methionyl-tRNA (R03659, EC 6.1.1.10). Catalysed by methionyl-tRNA synthetase: CICLE_v10030995mg, CICLE_v10024095mg, CICLE_v10004343mg.
- L-Methionyl-tRNA + 10-Formyltetrahydrofolate <=> Tetrahydrofolate + N-Formylmethionyl-tRNA (R03940, EC 2.1.2.9). Catalysed by methionyl-tRNA formyltransferase: CICLE_v10013714mg.
- L-Phenylalanine => L-Phenylalanyl-tRNA(Phe). ATP + L-Phenylalanine + tRNA(Phe) <=> AMP + Diphosphate + L-Phenylalanyl-tRNA(Phe) (R03660, EC 6.1.1.20). Catalysed by phenylalanyl-tRNA synthetase alpha chain: CICLE_v10011787mg, CICLE_v10028310mg; phenylalanyl-tRNA synthetase beta chain: CICLE_v10014690mg.
- L-Proline => L-Prolyl-tRNA(Pro). ATP + L-Proline + tRNA(Pro) <=> AMP + Diphosphate + L-Prolyl-tRNA(Pro) (R03661, EC 6.1.1.15). Catalysed by prolyl-tRNA synthetase: CICLE_v10031253mg, CICLE_v10004659mg, CICLE_v10019765mg.
- L-Serine => L-Seryl-tRNA(Ser). ATP + L-Serine + tRNA(Ser) <=> AMP + Diphosphate + L-Seryl-tRNA(Ser) (R03662, EC 6.1.1.11). Catalysed by seryl-tRNA synthetase: CICLE_v10001143mg, CICLE_v10000915mg.
- L-Threonine => L-Threonyl-tRNA(Thr). ATP + L-Threonine + tRNA(Thr) <=> AMP + Diphosphate + L-Threonyl-tRNA(Thr) (R03663, EC 6.1.1.3). Catalysed by threonyl-tRNA synthetase: CICLE_v10018290mg, CICLE_v100308252m, CICLE_v100308251m.
- L-Tryptophan => L-Tryptophanyl-tRNA(Trp). ATP + L-Tryptophan + tRNA(Trp) <=> AMP + Diphosphate + L-Tryptophanyl-tRNA(Trp) (R03664, EC 6.1.1.2). Catalysed by tryptophanyl-tRNA synthetase: CICLE_v10008518mg, CICLE_v10010686mg.
- L-Valine => L-Valyl-tRNA(Val). ATP + L-Valine + tRNA(Val) <=> AMP + Diphosphate + L-Valyl-tRNA(Val) (R03665, EC 6.1.1.9). Catalysed by valyl-tRNA synthetase: CICLE_v10004208mg, CICLE_v10010998mg.
- L-Aspartate => L-Aspartyl-tRNA(Asp). tRNA(Asp) + L-Aspartate + ATP <=> L-Aspartyl-tRNA(Asp) + Diphosphate + AMP (R05577, EC 6.1.1.12). Catalysed by aspartyl-tRNA synthetase: CICLE_v10028050mg; aspartyl-tRNA synthetase: CICLE_v10004669mg.
- L-Glutamate => L-Glutamyl-tRNA(Glu). tRNA(Glu) + L-Glutamate + ATP <=> L-Glutamyl-tRNA(Glu) + Diphosphate + AMP (R05578, EC 6.1.1.17). Catalysed by glutamyl-tRNA synthetase: CICLE_v10000427mg, CICLE_v10028098mg.
- L-Serine => L-Seryl-tRNA(Sec). ATP + L-Serine + tRNA(Sec) <=> AMP + Diphosphate + L-Seryl-tRNA(Sec) (R08218, EC 6.1.1.11). Catalysed by seryl-tRNA synthetase: CICLE_v10001143mg, CICLE_v10000915mg.

The pathway described above: Aminoacyl-tRNA biosynthesis - Citrus x clementina (clementine)
KEGG pathway cic00970
Class: Genetic Information Processing > Translation
